Cyanoamino acid metabolism - Sphingomonas aerolata
KEGG pathway saer00460
Organism: Sphingomonas aerolata (Prokaryotes > Bacteria > Alphaproteobacteria > Sphingomonas)
Genes are placed on KEGG's reference pathway by orthology. The organism may not use every step.
Class: Metabolism > Metabolism of other amino acids

## Reactions
- L-Asparagine => L-Aspartate. L-Asparagine + H2O <=> L-Aspartate + Ammonia (R00485, EC 3.5.1.1). Catalysed by L-asparaginase / beta-aspartyl-peptidase: NEF64_03260.
- 3-Cyano-L-alanine => gamma-Glutamyl-beta-cyanoalanine. 3-Cyano-L-alanine + L-Glutamate <=> gamma-Glutamyl-beta-cyanoalanine + H2O (R03970, EC 2.3.2.2). Catalysed by gamma-glutamyltranspeptidase / glutathione hydrolase: ggt (NEF64_16125), NEF64_16765.
- 3-Aminopropiononitrile => gamma-Glutamyl-beta-aminopropiononitrile. 3-Aminopropiononitrile + L-Glutamate <=> gamma-Glutamyl-beta-aminopropiononitrile + H2O (R03971, EC 2.3.2.2). Catalysed by gamma-glutamyltranspeptidase / glutathione hydrolase: ggt, NEF64_16765.
- Dhurrin => (S)-4-Hydroxymandelonitrile. Dhurrin + H2O <=> (S)-4-Hydroxymandelonitrile + beta-D-Glucose (R10035, EC 3.2.1.21). Catalysed by beta-glucosidase: NEF64_08065, NEF64_10915, NEF64_11025, NEF64_11690, NEF64_12355, NEF64_16725, NEF64_17545.
- Glycine <=> L-Serine. 5,10-Methylenetetrahydrofolate + Glycine + H2O <=> Tetrahydrofolate + L-Serine (R00945, EC 2.1.2.1). Catalysed by glycine hydroxymethyltransferase: NEF64_02415.
- Prunasin => Mandelonitrile. Prunasin + H2O <=> Mandelonitrile + D-Glucose (R02558, EC 3.2.1.21). Catalysed by beta-glucosidase: NEF64_08065, NEF64_10915, NEF64_11025, NEF64_11690, NEF64_12355, NEF64_16725, NEF64_17545.
- Amygdalin => Prunasin. Prunasin + D-Glucose <=> Amygdalin + H2O (R02985, EC 3.2.1.21). Catalysed by beta-glucosidase: NEF64_08065, NEF64_10915, NEF64_11025, NEF64_11690, NEF64_12355, NEF64_16725, NEF64_17545.
- Lotaustralin => (2R)-2-Hydroxy-2-methylbutanenitrile. Lotaustralin + H2O <=> (2R)-2-Hydroxy-2-methylbutanenitrile + beta-D-Glucose (R10039, EC 3.2.1.21). Catalysed by beta-glucosidase: NEF64_08065, NEF64_10915, NEF64_11025, NEF64_11690, NEF64_12355, NEF64_16725, NEF64_17545.
- Linamarin => Acetone cyanohydrin. Linamarin + H2O <=> Acetone cyanohydrin + beta-D-Glucose (R10040, EC 3.2.1.21). Catalysed by beta-glucosidase: NEF64_08065, NEF64_10915, NEF64_11025, NEF64_11690, NEF64_12355, NEF64_16725, NEF64_17545.
